Arginine and proline metabolism in Streptomyces mobaraensis NBRC 13819 DSM 40847
Subsystem of EMBL GEMs Streptomyces mobaraensis NBRC 13819 DSM 40847, a genome-scale metabolic model of Streptomyces mobaraensis NBRC 13819 DSM 40847. It holds 39 reactions and 42 genes.
The model file names no subsystems; reactions are grouped by the subsystem or pathway that their identifiers have in BiGG, VMH, KEGG or MetaCyc, so a group may be only a fragment of its pathway.

reaction | equation | compartment | EC | gene rule | PMID
ACODA: Acetylornithine deacetylase | N2-Acetyl-L-ornithine + H2O -> Acetate + Ornithine | cytosol | 3.5.1.16 | WP_004938408.1 or WP_051072758.1 | -
OCBT: Ornithine carbamoyltransferase | Carbamoyl phosphate + Ornithine <-> L-Citrulline + H+ + Phosphate | cytosol | 2.1.3.3 | WP_004942751.1 or WP_004943502.1 or WP_004947379.1 | -
ARGSS: Argininosuccinate synthase | L-Aspartate + ATP + L-Citrulline -> AMP + N(omega)-(L-Arginino)succinate + H+ + Diphosphate | cytosol | 6.3.4.5 | WP_004952138.1 | -
ARGSL: Argininosuccinate lyase | N(omega)-(L-Arginino)succinate <-> L-Arginine + Fumarate | cytosol | 4.3.2.1 | WP_004952137.1 | -
ARGDC: Arginine decarboxylase | L-Arginine + H+ -> Agmatine + CO2 | cytosol | 4.1.1.19 | WP_004954265.1 | -
AGMT: Agmatinase | Agmatine + H2O -> Putrescine + Urea | cytosol | 3.5.3.11 | WP_004954642.1 | -
PTRCTA: Putrescine Transaminase | 2-Oxoglutarate + Putrescine -> 4-Aminobutanal + L-Glutamate | cytosol | 2.6.1.82 | WP_004941368.1 | -
ABUTD: Aminobutyraldehyde dehydrogenase | 4-Aminobutanal + H2O + NAD+ -> 4-Aminobutanoate + 2 H+ + NADH | cytosol | 1.2.1.3 | WP_004940349.1 or WP_004943823.1 or WP_004949957.1 | -
ABTA: 4-aminobutyrate transaminase | 4-Aminobutanoate + 2-Oxoglutarate -> L-Glutamate + Succinic semialdehyde | cytosol | 2.6.1.19 | WP_004950003.1 or WP_004951007.1 or WP_078588052.1 | -
ACGS: N-acetylglutamate synthase | Acetyl-CoA + L-Glutamate -> N-Acetyl-L-glutamate + CoA + H+ | cytosol | 2.3.1.1 | WP_078588144.1 | -
ACGK: Acetylglutamate kinase | N-Acetyl-L-glutamate + ATP -> N-Acetyl-L-glutamyl 5-phosphate + ADP | cytosol | 2.7.2.8 | WP_004956520.1 | -
AGPR: N-acetyl-g-glutamyl-phosphate reductase | N-Acetyl-L-glutamate 5-semialdehyde + NADP+ + Phosphate <-> N-Acetyl-L-glutamyl 5-phosphate + H+ + NADPH | cytosol | 1.2.1.38 | WP_004953810.1 | -
ACOTA: Acetylornithine transaminase | N2-Acetyl-L-ornithine + 2-Oxoglutarate <-> N-Acetyl-L-glutamate 5-semialdehyde + L-Glutamate | cytosol | 2.6.1.11 | WP_004941368.1 | -
NACODA: N-acetylornithine deacetylase | N-Acetyl-L-glutamate 5-semialdehyde + H2O -> Acetate + L-Glutamate 5-semialdehyde | cytosol | - | WP_004938408.1 or WP_051072758.1 | -
G5SADs: L-glutamate 5-semialdehyde dehydratase (spontaneous) | L-Glutamate 5-semialdehyde -> 1-Pyrroline-5-carboxylate + H+ + H2O | cytosol | - | none (spontaneous) | -
P5CD: 1-pyrroline-5-carboxylate dehydrogenase | 1-Pyrroline-5-carboxylate + 2 H2O + NAD+ -> L-Glutamate + H+ + NADH | cytosol | 1.5.1.12 | WP_004942931.1 | -
GLU5K: Glutamate 5-kinase | ATP + L-Glutamate -> ADP + L-Glutamate 5-phosphate | cytosol | 2.7.2.11 | WP_004944466.1 | -
G5SD: Glutamate-5-semialdehyde dehydrogenase | L-Glutamate 5-phosphate + H+ + NADPH -> L-Glutamate 5-semialdehyde + NADP+ + Phosphate | cytosol | 1.2.1.41 | WP_004944461.1 | -
G5SD2: Glutamate 5 semialdehyde dehydrogenase | L-Glutamate 5-phosphate + H+ + NADH -> L-Glutamate 5-semialdehyde + NAD+ + Phosphate | cytosol | 1.2.1.41 | WP_004944461.1 | -
UNK3: 2-keto-4-methylthiobutyrate transamination | L-Glutamate + 2-keto-4-methylthiobutyrate -> 2-Oxoglutarate + L-Methionine | cytosol | 2.6.1.5, 2.6.1.57 | WP_040891324.1 | -
ORNTA: Ornithine transaminase | 2-Oxoglutarate + Ornithine -> L-Glutamate + L-Glutamate 5-semialdehyde | cytosol | 2.6.1.13 | WP_004941368.1 or WP_004944577.1 | -
P5CR: Pyrroline-5-carboxylate reductase | 1-Pyrroline-5-carboxylate + 2 H+ + NADPH -> NADP+ + L-Proline | cytosol | 1.5.1.2 | WP_004956123.1 | -
PROD2: Proline dehydrogenase | FAD + L-Proline -> 1-Pyrroline-5-carboxylate + FADH2 + H+ | cytosol | 1.5.99.8 | WP_004942933.1 | -
P5CRx: Pyrroline-5-carboxylate reductase(nadh) | 1-Pyrroline-5-carboxylate + 2 H+ + NADH -> NAD+ + L-Proline | cytosol | 1.5.99.8 | WP_004956123.1 | -
GHBDHx: Gamma-hydroxybutyrate dehydrogenase (NADH) | H+ + NADH + Succinic semialdehyde <-> Gamma-hydroxybutyrate + NAD+ | cytosol | 1.1.1.61 | WP_004937742.1 | -
SSALx: Succinate-semialdehyde dehydrogenase (NAD) | H2O + NAD+ + Succinic semialdehyde -> 2 H+ + NADH + Succinate | cytosol | 1.2.1.24 | WP_004950012.1 or WP_004950935.1 or (WP_004940859.1 and WP_040890153.1) | -
SSALy: Succinate-semialdehyde dehydrogenase (NADP) | H2O + NADP+ + Succinic semialdehyde -> 2 H+ + NADPH + Succinate | cytosol | 1.2.1.79 | WP_004940859.1 or WP_004945985.1 or WP_004950012.1 or WP_040890153.1 or (WP_004940859.1 and WP_040890153.1) | -
SPMS: Spermidine synthase | S-Adenosylmethioninamine + Putrescine -> 5-Methylthioadenosine + H+ + Spermidine | cytosol | 2.5.1.16 | WP_004945768.1 or WP_004948913.1 | -
MTAP: 5  methylthioadenosine phosphorylase | 5-Methylthioadenosine + Phosphate -> Adenine + 5-Methylthio-5-deoxy-D-ribose 1-phosphate | cytosol | 2.4.2.28 | WP_040890432.1 | -
MTRI: 5-methylthioribose-1-phosphate isomerase | 5-Methylthio-5-deoxy-D-ribose 1-phosphate <-> 5-Methylthio-5-deoxy-D-ribulose 1-phosphate | cytosol | 5.3.1.23 | WP_040890370.1 | -
MDRPD: 5-Methylthio-5-deoxy-D-ribulose 1-phosphate dehydratase | 5-Methylthio-5-deoxy-D-ribulose 1-phosphate -> H2O + 2,3-diketo-5-methylthio-1-phosphopentane | cytosol | 4.2.1.109 | - | -
DKMPPD3: 2,3-diketo-5-methylthio-1-phosphopentane degradation reaction | 3 H2O + 2 NAD+ + 2,3-diketo-5-methylthio-1-phosphopentane -> Formate + 4 H+ + 2 NADH + Phosphate + 2-keto-4-methylthiobutyrate | cytosol | - | - | -
GSPMDS: Glutathionylspermidine synthetase | ATP + Reduced glutathione + Spermidine -> ADP + Glutathionylspermidine + H+ + Phosphate | cytosol | 6.3.1.8, 6.3.1.9 | WP_004944603.1 | -
GSPMDA: Glutathionylspermidine amidase | Glutathionylspermidine + H2O -> Reduced glutathione + Spermidine | cytosol | 3.5.1.-, 3.5.1.78 | WP_004944603.1 | -
ORNCD: Ornithine cyclodeaminase | Ornithine -> Ammonium + L-Proline | cytosol | 4.3.1.12 | WP_004939232.1 | -
ORNDC: Ornithine Decarboxylase | H+ + Ornithine -> CO2 + Putrescine | cytosol | 4.1.1.17 | WP_004940578.1 | -
ADMDC: Adenosylmethionine decarboxylase | S-Adenosyl-L-methionine + H+ -> S-Adenosylmethioninamine + CO2 | cytosol | 4.1.1.50 | - | -
AMPTASEPG: Aminopeptidase (pro-gly) | H2O + L-Prolinylglycine -> Glycine + L-Proline | cytosol | - | WP_004955785.1 | -
CBPS: Carbamoyl-phosphate synthase (glutamine-hydrolysing) | 2 ATP + L-Glutamine + H2O + Bicarbonate -> 2 ADP + Carbamoyl phosphate + L-Glutamate + 2 H+ + Phosphate | cytosol | 6.3.5.5 | WP_004948676.1 or WP_004948677.1 | -